Pathway: Riboflavin metabolism - Bacillus altitudinis
KEGG pathway balt00740
Organism: Bacillus altitudinis (Prokaryotes > Bacteria > Bacilli > Bacillus)
Derived from the reference map by orthology, which does not show that the pathway is active here.
Class: Metabolism > Metabolism of cofactors and vitamins

## Riboflavin biosynthesis, plants and bacteria, GTP => riboflavin/FMN/FAD (module M00125, complete in this genome)
1) GTP => 2,5-Diamino-6-(5-phospho-D-ribosylamino)pyrimidin-4(3H)-one. GTP + 4 H2O <=> Formate + 2,5-Diamino-6-(5-phospho-D-ribosylamino)pyrimidin-4(3H)-one + 2 Orthophosphate (R00425, EC 3.5.4.25). Catalysed by GTP cyclohydrolase II: CFN77_03690, CFN77_18640.
2) 2,5-Diamino-6-(5-phospho-D-ribosylamino)pyrimidin-4(3H)-one => 5-Amino-6-(5'-phosphoribosylamino)uracil. 2,5-Diamino-6-(5-phospho-D-ribosylamino)pyrimidin-4(3H)-one + H2O <=> 5-Amino-6-(5'-phosphoribosylamino)uracil + Ammonia (R03459, EC 3.5.4.26). Catalysed by diaminohydroxyphosphoribosylaminopyrimidine deaminase / 5-amino-6-(5-phosphoribosylamino)uracil reductase: ribD (CFN77_03710), ribD (CFN77_18645).
3) 5-Amino-6-(5'-phosphoribosylamino)uracil => 5-Amino-6-(5'-phospho-D-ribitylamino)uracil. 5-Amino-6-(5'-phospho-D-ribitylamino)uracil + NADP+ <=> 5-Amino-6-(5'-phosphoribosylamino)uracil + NADPH + H+ (R03458, EC 1.1.1.193). Catalysed by diaminohydroxyphosphoribosylaminopyrimidine deaminase / 5-amino-6-(5-phosphoribosylamino)uracil reductase: ribD.
4) 5-Amino-6-(5'-phospho-D-ribitylamino)uracil => 5-Amino-6-(1-D-ribitylamino)uracil. 5-Amino-6-(5'-phospho-D-ribitylamino)uracil + H2O <=> 5-Amino-6-(1-D-ribitylamino)uracil + Orthophosphate (R07280, EC 3.1.3.104). Catalysed by 5-amino-6-(5-phospho-D-ribitylamino)uracil phosphatase: CFN77_05535.
5) New starting compound: D-Ribulose 5-phosphate => L-3,4-Dihydroxybutan-2-one 4-phosphate. D-Ribulose 5-phosphate <=> L-3,4-Dihydroxybutan-2-one 4-phosphate + Formate (R07281, EC 4.1.99.12). Catalysed by 3,4-dihydroxy 2-butanone 4-phosphate synthase: ribB (CFN77_11050).
6) 5-Amino-6-(1-D-ribitylamino)uracil + L-3,4-Dihydroxybutan-2-one 4-phosphate => 6,7-Dimethyl-8-(D-ribityl)lumazine. 5-Amino-6-(1-D-ribitylamino)uracil + L-3,4-Dihydroxybutan-2-one 4-phosphate <=> 6,7-Dimethyl-8-(D-ribityl)lumazine + 2 H2O + Orthophosphate (R04457, EC 2.5.1.78). Catalysed by 6,7-dimethyl-8-ribityllumazine synthase: CFN77_11045.
7) 6,7-Dimethyl-8-(D-ribityl)lumazine => Riboflavin. 2 6,7-Dimethyl-8-(D-ribityl)lumazine <=> Riboflavin + 5-Amino-6-(1-D-ribitylamino)uracil (R00066, EC 2.5.1.9). Catalysed by riboflavin synthase: ribE (CFN77_11055).
8) Riboflavin => FMN. ATP + Riboflavin <=> ADP + FMN (R00549, EC 2.7.1.26). Catalysed by riboflavin kinase / FMN adenylyltransferase: ribF (CFN77_08540).
9) FMN => FAD. ATP + FMN <=> Diphosphate + FAD (R00161, EC 2.7.7.2). Catalysed by riboflavin kinase / FMN adenylyltransferase: ribF.

## Further reactions
FMN => Reduced FMN. Reduced FMN + NADP+ <=> FMN + NADPH + H+ (R05706, EC 1.5.1.38). Catalysed by FMN reductase: ssuE (CFN77_17935); FMN reductase (NADPH): CFN77_18270.
Dimethylallyl diphosphate => Dimethylallyl phosphate. Dimethylallyl diphosphate + H2O <=> Dimethylallyl phosphate + Orthophosphate (R12896, EC 3.6.1.-). Catalysed by ADP-ribose diphosphatase: CFN77_11210.
Prenol => Dimethylallyl phosphate. Prenol + ATP <=> Dimethylallyl phosphate + ADP (R12897, EC 2.7.1.-). Catalysed by hydroxyethylthiazole kinase: CFN77_18405.

## Modules complete in this genome
Riboflavin biosynthesis, plants and bacteria, GTP => riboflavin/FMN/FAD (M00125)
